A KEGG organism pathway
Organism: Pantherophis guttatus (corn snake) (Eukaryotes > Animals > Reptiles > Squamata)
The steps and any description are KEGG's general ones. This genome's genes are matched to them by orthology.

[Interactions and regulation (reference wiring, genes placed by orthology)]
* DNASE2 indirectly inhibits DNA.
* DNA activates CGAS and DDX41.
* DNA indirectly activates RIGI.
* CGAS induces expression of Cyclic GMP-AMP.
* RIGI activates MAVS.
* MAVS indirectly activates NFKB1/RELA.
* NFKB1/RELA induces expression of IL6.
* SAMHD1 indirectly inhibits DNA.
* ADAR indirectly inhibits DNA.
* ZDHHC1 activates TBK1.
* TBK1 binds IRF3 and IRF7.
* IRF7 induces expression of 117661924 [IFNA] group (117661924 [IFNA], 117661925 [IFNA], 117661926 [IFNA], 132711520 [IFNA], 132711521 [IFNA]).
* IRF3 induces expression of 117661924 [IFNA] group.
* RIPK3 activates MLKL.
* RIPK1 activates IKBKG group (IKBKG, CHUK, IKBKB, 117667309 [IKBKA]) by phosphorylation.
* IKBKG group phosphorylates NFKBIB/NFKBIA/132711479 [NFKBIA].
* NFKBIB/NFKBIA/132711479 [NFKBIA] dissociates from NFKB1/RELA.
* NFKB1/RELA induces expression of 117658629 [CCL4] and 117659162 [CCL5].
* 117667558 [CASP1]/117667559 [CASP1] activates 117658770 [IL1B]/117673364 [IL1B]/117677036 [IL1B] and IL18.
* CASP3/CASP7/117677061 [CASP7] activates GSDME.

[Genes]
* DNASE2 (117675621): deoxyribonuclease-2-alpha [K01158; EC 3.1.22.1]
* 117667558: caspase-1-like isoform X1 [K01370; EC 3.4.22.36]
* 117667559: caspase-1-like [K01370; EC 3.4.22.36]
* CASP3 (117654566): caspase-3 [K02187; EC 3.4.22.56]
* FADD (117665438): FAS-associated death domain protein [K02373]
* NFKB1 (117679890): nuclear factor NF-kappa-B p105 subunit isoform X1 [K02580]
* NFKBIB (117677732): NF-kappa-B inhibitor beta [K02581]
* RIPK1 (117672432): receptor-interacting serine/threonine-protein kinase 1 isoform X1 [K02861; EC 2.7.11.1]
* POLR2L (117665204): DNA-directed RNA polymerases I, II, and III subunit RPABC5 [K03007]
* 117669129: DNA-directed RNA polymerases I, II, and III subunit RPABC5-like [K03007]
* POLR2K (117668548): DNA-directed RNA polymerases I, II, and III subunit RPABC4 isoform X1 [K03009]
* POLR2E (117677465): DNA-directed RNA polymerases I, II, and III subunit RPABC1 [K03013]
* POLR2F (117655562): DNA-directed RNA polymerases I, II, and III subunit RPABC2 [K03014]
* POLR2H (117679780): DNA-directed RNA polymerases I, II, and III subunit RPABC3 isoform X1 [K03016]
* POLR3A (117669493): DNA-directed RNA polymerase III subunit RPC1 [K03018; EC 2.7.7.6]
* POLR3K (117679452): DNA-directed RNA polymerase III subunit RPC10 [K03019]
* 117669524: DNA-directed RNA polymerases I and III subunit RPAC2-like [K03020]
* POLR3B (117655816): DNA-directed RNA polymerase III subunit RPC2 [K03021; EC 2.7.7.6]
* POLR3H (117655525): DNA-directed RNA polymerase III subunit RPC8 [K03022]
* POLR3C (117671350): DNA-directed RNA polymerase III subunit RPC3 isoform X1 [K03023]
* 117671189: DNA-directed RNA polymerase III subunit RPC7-like [K03024]
* POLR3GL (132709291): DNA-directed RNA polymerase III subunit RPC7-like [K03024]
* 117660683: DNA-directed RNA polymerase III subunit RPC6 isoform X1 [K03025]
* POLR3F (132710482): DNA-directed RNA polymerase III subunit RPC6 isoform X1 [K03025]
* POLR3D (117674747): DNA-directed RNA polymerase III subunit RPC4 [K03026]
* POLR1C (117671862): DNA-directed RNA polymerases I and III subunit RPAC1 [K03027]
* 117677061: caspase-3-like [K04397; EC 3.4.22.60]
* CASP7 (117678719): caspase-7 isoform X1 [K04397; EC 3.4.22.60]
* 117667309: inhibitor of nuclear factor kappa-B kinase subunit alpha [K04467; EC 2.7.11.10]
* CHUK (132709271): inhibitor of nuclear factor kappa-B kinase subunit alpha [K04467; EC 2.7.11.10]
* 117658770: interleukin-36 alpha-like [K04519]
* 117673364: interleukin-1 beta-like [K04519]
* 117677036: interleukin-36 receptor antagonist protein-like isoform X1 [K04519]
* NFKBIA (117665785): NF-kappa-B inhibitor alpha [K04734]
* 132711479: NF-kappa-B inhibitor alpha-like [K04734]
* RELA (117669743): transcription factor p65 [K04735]
* IL6 (117655168): interleukin-6 [K05405]
* TBK1 (117655703): serine/threonine-protein kinase TBK1 isoform X1 [K05410; EC 2.7.11.10]
* IRF3 (117664473): interferon regulatory factor 3 [K05411]
* 117661924: interferon alpha-21-like [K05414]
* 117661925: interferon tau-2-like [K05414]
* 117661926: interferon kappa-like [K05414]
* 132711520: interferon alpha-2-like [K05414]
* 132711521: interferon alpha-2-like [K05414]
* IL18 (117670239): interleukin-18-like [K05482]
* IKBKB (117676049): inhibitor of nuclear factor kappa-B kinase subunit beta [K07209; EC 2.7.11.10]
* IKBKG (117675545): NF-kappa-B essential modulator isoform X1 [K07210]
* RIPK3 (117662239): receptor-interacting serine/threonine-protein kinase 3 [K08847; EC 2.7.11.1]
* MLKL (117670343): mixed lineage kinase domain-like protein [K08849; EC 2.7.11.1]
* IRF7 (117665185): interferon regulatory factor 7 isoform X1 [K09447]
* 117659162: C-C motif chemokine 5-like [K12499]
* RIGI (117661563): antiviral innate immune response receptor RIG-I isoform X1 [K12646; EC 5.6.2.6]
* MAVS (117656958): mitochondrial antiviral-signaling protein [K12648]
* 117666820: apoptosis-associated speck-like protein containing a CARD [K12799]
* 117666879: apoptosis-associated speck-like protein containing a CARD [K12799]
* 117658629: C-C motif chemokine 4-like [K12964]
* ADAR (117657417): double-stranded RNA-specific adenosine deaminase isoform X2 [K12968; EC 3.5.4.37]
* DDX41 (117679904): probable ATP-dependent RNA helicase DDX41 [K13116; EC 5.6.2.7]
* POLR3E (117678094): DNA-directed RNA polymerase III subunit RPC5 isoform X1 [K14721]
* G3BP1 (117655000): ras GTPase-activating protein-binding protein 1 isoform X1 [K17265; EC 5.6.2.5, 5.6.2.3]
* CGAS (117663498): cyclic GMP-AMP synthase-like isoform X1 [K17834; EC 2.7.7.86]
* ZDHHC1 (117670298): palmitoyltransferase ZDHHC1 [K20027; EC 2.3.1.225]
* GSDME (117655303): gasdermin-E [K22146]
* SAMHD1 (117663702): deoxynucleoside triphosphate triphosphohydrolase SAMHD1 [K22544; EC 3.1.5.-]

This pathway is Cytosolic DNA-sensing pathway - Pantherophis guttatus (corn snake).
KEGG pathway pgut04623
Class: Organismal Systems > Immune system
